Organism: Glycine max
Source: MapMan bin assignment (MapMan store resource 533)

Genes assigned to this bin (8):
- LOC100818630 (kinesin-like protein KIN-5D)
- LOC100800246 (kinesin-like protein KIN-5C)
- LOC100796881 (kinesin-like protein KIN-5B)
- LOC100794302 (kinesin-like protein KIN-5B)
- LOC100784725 (kinesin-like protein KIN-5D)
- LOC100805061 (kinesin-like protein KIN-5D)
- LOC100784714 (kinesin-like protein KIN-5C)
- LOC100816693 (kinesin-like protein KIN-5D)

MapMan bin: Cytoskeleton organisation > microtubular network > Kinesin microtubule-based motor protein activities > motor protein (Kinesin-5)
Identifier: 20.1.3.4
Parent bin: Cytoskeleton organisation > microtubular network > Kinesin microtubule-based motor protein activities
